Secondary metabolism > terpenoids > carotenoid biosynthesis > apocarotenoids
Sequoiadendron giganteum, MapMan bin assignment (PLAZA 5.0)

Identifier: 9.1.6.3
Parent bin: Secondary metabolism > terpenoids > carotenoid biosynthesis
Child terms with annotated genes: Secondary metabolism > terpenoids > carotenoid biosynthesis > apocarotenoids > class-CCD4 carotenoid cleavage dioxygenase (4)

Secondary metabolism > terpenoids > carotenoid biosynthesis > apocarotenoids > class-CCD4 carotenoid cleavage dioxygenase (4):
SEGI_31753, SEGI_13230, SEGI_03443, SEGI_30415
